Purine nucleoside salvage in Tabanus bromius

Class: Purine metabolism. Proteins placed by automatic annotation (unreviewed entries).

Member: purine-nucleoside phosphorylase (EC 2.4.2.1). Genes: A0A0K8TQJ9
  inosine + phosphate = alpha-D-ribose 1-phosphate + hypoxanthine [RHEA:27646]
  guanosine + phosphate = alpha-D-ribose 1-phosphate + guanine [RHEA:13233]
  2'-deoxyinosine + phosphate = 2-deoxy-alpha-D-ribose 1-phosphate + hypoxanthine [RHEA:27750]
  2'-deoxyguanosine + phosphate = 2-deoxy-alpha-D-ribose 1-phosphate + guanine [RHEA:27738]
